Target: Defa20
Organism: Mus musculus (translated from human by orthology)
Evidence: text mining, prediction, high-throughput screens or automatic expansion of pathway diagrams; not curated as such by hand
Identifier: Q45VN2
Protein name: Alpha-defensin 20

Text-mined or predicted regulation:
1. Spi1 (Transcription factor PU.1) induces transcription of Defa20 [ExTRI; PMID 16709851]
2. Transcription factors without a cited paper, each regulates transcription of Defa20: Ctcf, Esr1, Foxa1, Gata3, Stat1 [PAZAR, DoRothEA confidence D]; E2f1 [RegNetwork, TRED, DoRothEA confidence D]